7,8-dihydroneopterin triphosphate biosynthesis in Candidatus Tokpelaia hoelldobleri

Class: Cofactor biosynthesis. Proteins placed by automatic annotation (unreviewed entries).

Sub-pathway: 7,8-dihydroneopterin triphosphate from GTP
Step 1 of 1: GTP cyclohydrolase I (EC 3.5.4.16). Genes: folE (BHV28_08980, A0A1U9JUP2)
  GTP + H2O = 7,8-dihydroneopterin 3'-triphosphate + formate + H(+) [RHEA:17473]
